L-isoleucine biosynthesis in Robinsoniella peoriensis

Class: Amino-acid biosynthesis. Proteins placed by automatic annotation (unreviewed entries).

Sub-pathway: 2-oxobutanoate from L-threonine
Step 1 of 1: threonine ammonia-lyase (EC 4.3.1.19). Genes: ilvA (DSM106044_02579, A0A4U8Q6Q7)
  L-threonine = 2-oxobutanoate + NH4(+) [RHEA:22108]

Sub-pathway: L-isoleucine from 2-oxobutanoate
Step 1 of 4: acetolactate synthase (EC 2.2.1.6). Genes: ilvB_3 (DSM106044_03859, A0A4U8Q3F6), ilvH_3 (DSM106044_02411, A0A4U8Q724), ilvH_2 (DSM106044_02363, A0A4U8Q7I1), ilvB_1 (DSM106044_01541, A0A4U8Q989), ilvH_1 (DSM106044_01540, A0A4U8Q9E3), ilvB_2 (DSM106044_02362, A0A4U8QGL5)
  2 pyruvate + H(+) = (2S)-2-acetolactate + CO2 [RHEA:25249]
Step 2 of 4: ketol-acid reductoisomerase (NADP(+)) (EC 1.1.1.86); ketol-acid reductoisomerase [NAD(P)(+)] (EC 1.1.1.383). Genes: ilvC (DSM106044_02410, A0A4U8Q853)
  (2R)-2,3-dihydroxy-3-methylbutanoate + NADP(+) = (2S)-2-acetolactate + NADPH + H(+) [RHEA:22068]
  (2R,3R)-2,3-dihydroxy-3-methylpentanoate + NADP(+) = (S)-2-ethyl-2-hydroxy-3-oxobutanoate + NADPH + H(+) [RHEA:13493]
Step 3 of 4: dihydroxy-acid dehydratase (EC 4.2.1.9). Genes: ilvD_3 (DSM106044_05237, A0A4U8PZQ1)
  (2R)-2,3-dihydroxy-3-methylbutanoate = 3-methyl-2-oxobutanoate + H2O [RHEA:24809]
Step 3 of 4: dihydroxy-acid dehydratase (EC 4.2.1.9). Genes: ilvD_2 (DSM106044_03858, A0A4U8Q3C0)
  (2R,3R)-2,3-dihydroxy-3-methylpentanoate = (S)-3-methyl-2-oxopentanoate + H2O [RHEA:27694]
  (2R)-2,3-dihydroxy-3-methylbutanoate = 3-methyl-2-oxobutanoate + H2O [RHEA:24809]
Step 4 of 4: branched-chain-amino-acid transaminase (EC 2.6.1.42). Genes: ilvK (DSM106044_01370, A0A4U8Q9P5)
  L-leucine + 2-oxoglutarate = 4-methyl-2-oxopentanoate + L-glutamate [RHEA:18321]
  L-valine + 2-oxoglutarate = 3-methyl-2-oxobutanoate + L-glutamate [RHEA:24813]
  L-isoleucine + 2-oxoglutarate = (S)-3-methyl-2-oxopentanoate + L-glutamate [RHEA:24801]
